Organism: Enterococcus florum. Proteins placed by automatic annotation (unreviewed entries).

Member: aldose 1-epimerase (EC 5.1.3.3). Genes: galM (NRIC_05440, A0A4P5PGN7), galM3 (NRIC_35200, A0A4V0WQ00)
  alpha-D-glucose = beta-D-glucose [RHEA:10264]

Pathway: hexose metabolism (carbohydrate metabolism) in Enterococcus florum.
